EMBL GEMs Neomicrococcus aestuarii B18: Glycerophospholipid metabolism
Organism: Neomicrococcus aestuarii B18
56 reactions and 12 genes.
The model file names no subsystems; reactions are grouped by the subsystem or pathway that their identifiers have in BiGG, VMH, KEGG or MetaCyc, so a group may be only a fragment of its pathway.

1. 2-acyl-glycerophospho-ethanolamine acyltransferase (n-C12:0)
   2-Acyl-sn-glycero-3-phosphoethanolamine (n-C12:0) + ATP + Dodecanoate (n-C12:0) => AMP + Phosphatidylethanolamine (didodecanoyl, n-C12:0) + Diphosphate  (cytosol)
   Genes: WP_084637286.1

2. 2-acyl-glycerophospho-ethanolamine acyltransferase (n-C14:0)
   2-Acyl-sn-glycero-3-phosphoethanolamine (n-C14:0) + ATP + Tetradecanoate (n-C14:0) => AMP + Phosphatidylethanolamine (ditetradecanoyl, n-C14:0) + Diphosphate  (cytosol)
   Genes: WP_084637286.1

3. 2-acyl-glycerophospho-ethanolamine acyltransferase (n-C14:1)
   2-Acyl-sn-glycero-3-phosphoethanolamine (n-C14:1) + ATP + Tetradecenoate (n-C14:1) => AMP + Phosphatidylethanolamine (ditetradec-7-enoyl, n-C14:1) + Diphosphate  (cytosol)
   Genes: WP_084637286.1

4. 2-acyl-glycerophospho-ethanolamine acyltransferase (n-C16:1)
   2-Acyl-sn-glycero-3-phosphoethanolamine (n-C16:1) + ATP + Hexadecenoate (n-C16:1) => AMP + Phosphatidylethanolamine (dihexadec-9enoyl, n-C16:1) + Diphosphate  (cytosol)
   Genes: WP_084637286.1

5. 2-acyl-glycerophospho-ethanolamine acyltransferase (n-C18:1)
   2-Acyl-sn-glycero-3-phosphoethanolamine (n-C18:1) + ATP + Octadecenoate (n-C18:1) => AMP + Phosphatidylethanolamine (dioctadec-11-enoyl, n-C18:1) + Diphosphate  (cytosol)
   Genes: WP_084637286.1

6. 2-acyl-glycerophospho-glycerol acyltransferase (n-C14:0)
   2-Acyl-sn-glycero-3-phosphoglycerol (n-C14:0) + ATP + Tetradecanoate (n-C14:0) => AMP + Phosphatidylglycerol (ditetradecanoyl, n-C14:0) + Diphosphate  (cytosol)
   Genes: WP_084637286.1

7. 2-acyl-glycerophospho-glycerol acyltransferase (n-C14:1)
   2-Acyl-sn-glycero-3-phosphoglycerol (n-C14:1) + ATP + Tetradecenoate (n-C14:1) => AMP + Phosphatidylglycerol (ditetradec-7-enoyl, n-C14:1) + Diphosphate  (cytosol)
   Genes: WP_084637286.1

8. 2-acyl-glycerophospho-glycerol acyltransferase (n-C16:1)
   2-Acyl-sn-glycero-3-phosphoglycerol (n-C16:1) + ATP + Hexadecenoate (n-C16:1) => AMP + Phosphatidylglycerol (dihexadec-9-enoyl, n-C16:1) + Diphosphate  (cytosol)
   Genes: WP_084637286.1

9. 2-acyl-glycerophospho-glycerol acyltransferase (n-C18:1)
   2-Acyl-sn-glycero-3-phosphoglycerol (n-C18:1) + ATP + Octadecenoate (n-C18:1) => AMP + Phosphatidylglycerol (dioctadec-11-enoyl, n-C18:1) + Diphosphate  (cytosol)
   Genes: WP_084637286.1

10. Diacylglycerol kinase (n-C12:0)
   1,2-Diacyl-sn-glycerol (didodecanoyl, n-C12:0) + ATP => ADP + H+ + 1,2-didodecanoyl-sn-glycerol 3-phosphate  (cytosol)

11. CDP-diacylglycerol synthetase (n-C12:0), EC 2.7.7.41
   CTP + H+ + 1,2-didodecanoyl-sn-glycerol 3-phosphate => CDP-1,2-didodecanoylglycerol + Diphosphate  (cytosol)

12. Phosphatidylglycerol synthase (n-C12:0), EC 2.7.8.5
   CDP-1,2-didodecanoylglycerol + Glycerol 3-phosphate => CMP + H+ + Phosphatidylglycerophosphate (didodecanoyl, n-C12:0)  (cytosol)

13. Phosphatidylglycerol phosphate phosphatase (n-C14:0), EC 3.1.3.27
   H2O + Phosphatidylglycerophosphate (didodecanoyl, n-C12:0) => Phosphatidylglycerol (didodecanoyl, n-C12:0) + Phosphate  (cytosol)

14. Diacylglycerol kinase (n-C16:0), EC 2.7.1.107
   1,2-Diacyl-sn-glycerol (dihexadecanoyl, n-C16:0) + ATP => ADP + H+ + 1,2-dihexadecanoyl-sn-glycerol 3-phosphate  (cytosol)

15. CDP-diacylglycerol synthetase (n-C16:0), EC 2.7.7.41
   CTP + H+ + 1,2-dihexadecanoyl-sn-glycerol 3-phosphate => CDP-1,2-dihexadecanoylglycerol + Diphosphate  (cytosol)
   Genes: WP_071895177.1

16. Phosphatidylglycerol synthase (n-C16:0), EC 2.7.8.5
   CDP-1,2-dihexadecanoylglycerol + Glycerol 3-phosphate => CMP + H+ + Phosphatidylglycerophosphate (dihexadecanoyl, n-C16:0)  (cytosol)
   Genes: WP_071893796.1 or WP_071893864.1

17. Phosphatidylglycerol phosphate phosphatase (n-C16:0), EC 3.1.3.27
   H2O + Phosphatidylglycerophosphate (dihexadecanoyl, n-C16:0) => Phosphatidylglycerol (dihexadecanoyl, n-C16:0) + Phosphate  (cytosol)

18. Glycerophosphodiester phosphodiesterase (Glycerophosphoethanolamine), EC 3.1.4.46
   Sn-Glycero-3-phosphoethanolamine + H2O => Ethanolamine + Glycerol 3-phosphate + H+  (cytosol)
   Genes: WP_071894371.1 or WP_071894720.1 or WP_084637341.1

19. Glycerol-3-phosphate acyltransferase (C12:0), EC 2.3.1.15
   Dodecanoyl-ACP (n-C12:0ACP) + Glycerol 3-phosphate => 1-dodecanoyl-sn-glycerol 3-phosphate + Acyl carrier protein  (cytosol)

20. 1-tetradecanoyl-sn-glycerol 3-phosphate O-acyltransferase (n-C12:0), EC 2.3.1.51
   1-dodecanoyl-sn-glycerol 3-phosphate + Dodecanoyl-ACP (n-C12:0ACP) => Acyl carrier protein + 1,2-didodecanoyl-sn-glycerol 3-phosphate  (cytosol)
   Genes: WP_071893394.1

21. Glycerol-3-phosphate acyltransferase (C16:0), EC 2.3.1.15
   Glycerol 3-phosphate + Palmitoyl-ACP (n-C16:0ACP) => 1-hexadecanoyl-sn-glycerol 3-phosphate + Acyl carrier protein  (cytosol)

22. 1-hexadecanoyl-sn-glycerol 3-phosphate O-acyltransferase (n-C16:0), EC 2.3.1.51
   1-hexadecanoyl-sn-glycerol 3-phosphate + Palmitoyl-ACP (n-C16:0ACP) => Acyl carrier protein + 1,2-dihexadecanoyl-sn-glycerol 3-phosphate  (cytosol)
   Genes: WP_071893394.1 or WP_071893701.1

23. Glycerol-3-phosphate acyltransferase (C18:0), EC 2.3.1.15
   Glycerol 3-phosphate + Octadecanoyl-ACP (n-C18:0ACP) => 1-octadecanoyl-sn-glycerol 3-phosphate + Acyl carrier protein  (cytosol)

24. 1-octadecanoyl-sn-glycerol 3-phosphate O-acyltransferase (n-C18:0), EC 2.3.1.51
   1-octadecanoyl-sn-glycerol 3-phosphate + Octadecanoyl-ACP (n-C18:0ACP) => Acyl carrier protein + 1,2-dioctadecanoyl-sn-glycerol 3-phosphate  (cytosol)
   Genes: WP_071893394.1

25. Glycerol-3-phosphate dehydrogenase (NAD), EC 1.1.1.94
   Glycerol 3-phosphate + NAD+ <=> Dihydroxyacetone phosphate + H+ + NADH  (cytosol)
   Genes: WP_071895013.1 or WP_084637282.1

26. Lysophospholipase L2 (2-acylglycerophosphotidate, n-C18:0), EC 3.1.1.5
   2-octadecanoyl-sn-glycerol 3-phosphate + H2O => Glycerol 3-phosphate + 2 H+ + Octadecanoate (n-C18:0)  (cytosol)

27. 2-acyl-glycerophospho-ethanolamine acyltransferase (n-C18:0), EC 2.3.1.40
   2-Acyl-sn-glycero-3-phosphoethanolamine (n-C18:0) + ATP + Octadecanoate (n-C18:0) => AMP + Phosphatidylethanolamine (dioctadecanoyl, n-C18:0) + Diphosphate  (cytosol)
   Genes: WP_084637286.1

28. 2-acyl-glycerophospho-glycerol acyltransferase (n-C18:0)
   2-Acyl-sn-glycero-3-phosphoglycerol (n-C18:0) + ATP + Octadecanoate (n-C18:0) => AMP + Phosphatidylglycerol (dioctadecanoyl, n-C18:0) + Diphosphate  (cytosol)
   Genes: WP_084637286.1

29. Lysophospholipase L2 (2-acylglycerophosphoglycerol, n-C16:0)
   2-Acyl-sn-glycero-3-phosphoglycerol (n-C16:0) + H2O => Glycerophosphoglycerol + H+ + Hexadecanoate (n-C16:0)  (cytosol)

30. Glycerophosphodiester phosphodiesterase (Glycerophosphoglycerol), EC 3.1.4.46
   Glycerophosphoglycerol + H2O => Glycerol + Glycerol 3-phosphate + H+  (cytosol)
   Genes: WP_071894720.1

31. 2-acyl-glycerophospho-ethanolamine acyltransferase (n-C16:0), EC 2.3.1.40
   2-Acyl-sn-glycero-3-phosphoethanolamine (n-C16:0) + ATP + Hexadecanoate (n-C16:0) => AMP + Phosphatidylethanolamine (dihexadecanoyl, n-C16:0) + Diphosphate  (cytosol)
   Genes: WP_084637286.1

32. Phosphatidylglycerol phosphate phosphatase (periplasm, n-C16:0), EC 3.1.3.27
   H2O + Phosphatidylglycerophosphate (dihexadecanoyl, n-C16:0) => Phosphatidylglycerol (dihexadecanoyl, n-C16:0) + Phosphate  (periplasm)

33. Cardiolipin synthase (periplasmic, n-C16:0)
   2 Phosphatidylglycerol (dihexadecanoyl, n-C16:0) <=> Cardiolipin (tetrahexadecanoyl, n-C16:0) + Glycerol  (periplasm)
   Genes: WP_071895373.1

34. Cardiolipin hydrolase (periplasm, n-C16:0)
   Cardiolipin (tetrahexadecanoyl, n-C16:0) + H2O => H+ + 1,2-dihexadecanoyl-sn-glycerol 3-phosphate + Phosphatidylglycerol (dihexadecanoyl, n-C16:0)  (periplasm)

35. Phosphatidate phosphatase (periplasmic, n-C16:0), EC 3.1.3.4
   H2O + 1,2-dihexadecanoyl-sn-glycerol 3-phosphate => 1,2-Diacyl-sn-glycerol (dihexadecanoyl, n-C16:0) + Phosphate  (periplasm)

36. Phospholipase A2 (phosphatidate, n-C16:0) (periplasm), EC 3.1.1.4
   H2O + 1,2-dihexadecanoyl-sn-glycerol 3-phosphate => 1-hexadecanoyl-sn-glycerol 3-phosphate + H+ + Hexadecanoate (n-C16:0)  (periplasm)

37. Lysophospholipase L1 (2-acylglycerophosphotidate, n-C16:0) (periplasm), EC 3.1.1.5
   1-hexadecanoyl-sn-glycerol 3-phosphate + H2O => Glycerol 3-phosphate + H+ + Hexadecanoate (n-C16:0)  (periplasm)

38. Phospholipase A1 (phosphatidylglycerol, n-C16:0) (periplasm)
   H2O + Phosphatidylglycerol (dihexadecanoyl, n-C16:0) => 2-Acyl-sn-glycero-3-phosphoglycerol (n-C16:0) + H+ + Hexadecanoate (n-C16:0)  (periplasm)

39. Cardiolipin synthase (periplasmic, n-C12:0)
   2 Phosphatidylglycerol (didodecanoyl, n-C12:0) <=> Cardiolipin (tetradodecanoyl, n-C12:0) + Glycerol  (periplasm)
   Genes: WP_071895373.1

40. Cardiolipin hydrolase (periplasm, n-C12:0)
   Cardiolipin (tetradodecanoyl, n-C12:0) + H2O => H+ + 1,2-didodecanoyl-sn-glycerol 3-phosphate + Phosphatidylglycerol (didodecanoyl, n-C12:0)  (periplasm)

41. Phosphatidate phosphatase (periplasmic, n-C12:0)
   H2O + 1,2-didodecanoyl-sn-glycerol 3-phosphate => 1,2-Diacyl-sn-glycerol (didodecanoyl, n-C12:0) + Phosphate  (periplasm)

42. Phospholipase A2 (phosphatidate, n-C12:0) (periplasm), EC 3.1.1.4
   H2O + 1,2-didodecanoyl-sn-glycerol 3-phosphate => 1-dodecanoyl-sn-glycerol 3-phosphate + Dodecanoate (n-C12:0) + H+  (periplasm)

43. Lysophospholipase L1 (2-acylglycerophosphotidate, n-C12:0) (periplasm), EC 3.1.1.5
   1-dodecanoyl-sn-glycerol 3-phosphate + H2O => Dodecanoate (n-C12:0) + Glycerol 3-phosphate + H+  (periplasm)

44. Phospholipase A1 (phosphatidate, n-C18:0) (periplasm), EC 3.1.1.32
   H2O + 1,2-dioctadecanoyl-sn-glycerol 3-phosphate => 2-octadecanoyl-sn-glycerol 3-phosphate + Octadecanoate (n-C18:0)  (periplasm)

45. Phospholipase A1 (phosphatidylethanolamine, n-C12:0) (periplasm)
   H2O + Phosphatidylethanolamine (didodecanoyl, n-C12:0) => 2-Acyl-sn-glycero-3-phosphoethanolamine (n-C12:0) + Dodecanoate (n-C12:0) + H+  (periplasm)

46. Phospholipase A1 (phosphatidylethanolamine, n-C14:0) (periplasm)
   H2O + Phosphatidylethanolamine (ditetradecanoyl, n-C14:0) => 2-Acyl-sn-glycero-3-phosphoethanolamine (n-C14:0) + H+ + Tetradecanoate (n-C14:0)  (periplasm)

47. Phospholipase A1 (phosphatidylethanolamine, n-C14:1) (periplasm)
   H2O + Phosphatidylethanolamine (ditetradec-7-enoyl, n-C14:1) => 2-Acyl-sn-glycero-3-phosphoethanolamine (n-C14:1) + H+ + Tetradecenoate (n-C14:1)  (periplasm)

48. Phospholipase A1 (phosphatidylethanolamine, n-C16:0) (periplasm), EC 3.1.1.32
   H2O + Phosphatidylethanolamine (dihexadecanoyl, n-C16:0) => 2-Acyl-sn-glycero-3-phosphoethanolamine (n-C16:0) + H+ + Hexadecanoate (n-C16:0)  (periplasm)

49. Phospholipase A1 (phosphatidylethanolamine, n-C16:1) (periplasm)
   H2O + Phosphatidylethanolamine (dihexadec-9enoyl, n-C16:1) => 2-Acyl-sn-glycero-3-phosphoethanolamine (n-C16:1) + H+ + Hexadecenoate (n-C16:1)  (periplasm)

50. Phospholipase A1 (phosphatidylethanolamine, n-C18:0) (periplasm), EC 3.1.1.32
   H2O + Phosphatidylethanolamine (dioctadecanoyl, n-C18:0) => 2-Acyl-sn-glycero-3-phosphoethanolamine (n-C18:0) + H+ + Octadecanoate (n-C18:0)  (periplasm)

51. Phospholipase A1 (phosphatidylethanolamine, n-C18:1) (periplasm)
   H2O + Phosphatidylethanolamine (dioctadec-11-enoyl, n-C18:1) => 2-Acyl-sn-glycero-3-phosphoethanolamine (n-C18:1) + H+ + Octadecenoate (n-C18:1)  (periplasm)

52. Phospholipase A1 (phosphatidylglycerol, n-C14:0) (periplasm)
   H2O + Phosphatidylglycerol (ditetradecanoyl, n-C14:0) => 2-Acyl-sn-glycero-3-phosphoglycerol (n-C14:0) + H+ + Tetradecanoate (n-C14:0)  (periplasm)

53. Phospholipase A1 (phosphatidylglycerol, n-C14:1) (periplasm)
   H2O + Phosphatidylglycerol (ditetradec-7-enoyl, n-C14:1) => 2-Acyl-sn-glycero-3-phosphoglycerol (n-C14:1) + H+ + Tetradecenoate (n-C14:1)  (periplasm)

54. Phospholipase A1 (phosphatidylglycerol, n-C16:1) (periplasm)
   H2O + Phosphatidylglycerol (dihexadec-9-enoyl, n-C16:1) => 2-Acyl-sn-glycero-3-phosphoglycerol (n-C16:1) + H+ + Hexadecenoate (n-C16:1)  (periplasm)

55. Phospholipase A1 (phosphatidylglycerol, n-C18:0) (periplasm)
   H2O + Phosphatidylglycerol (dioctadecanoyl, n-C18:0) => 2-Acyl-sn-glycero-3-phosphoglycerol (n-C18:0) + H+ + Octadecanoate (n-C18:0)  (periplasm)

56. Phospholipase A1 (phosphatidylglycerol, n-C18:1) (periplasm)
   H2O + Phosphatidylglycerol (dioctadec-11-enoyl, n-C18:1) => 2-Acyl-sn-glycero-3-phosphoglycerol (n-C18:1) + H+ + Octadecenoate (n-C18:1)  (periplasm)

Genes: WP_084637286.1, WP_071893394.1, WP_071893701.1, WP_071895373.1, WP_071895177.1, WP_071895013.1, WP_084637282.1, WP_071894371.1, WP_071894720.1, WP_084637341.1, WP_071893796.1, WP_071893864.1